# C5-Branched dibasic acid metabolism - Rahnella aceris Y9602
KEGG pathway rah00660
Organism: Rahnella aceris Y9602 (Prokaryotes > Bacteria > Enterobacteria > Rahnella)
Genes are placed on KEGG's reference pathway by orthology. The organism may not use every step.
Class: Metabolism > Carbohydrate metabolism

## Isoleucine biosynthesis, pyruvate => 2-oxobutanoate (module M00535, partly present)
1) Pyruvate => (R)-2-Methylmalate. Reaction R07399. No gene is listed for this step.
2) (R)-2-Methylmalate <=> 2-Methylmaleate. (R)-2-Methylmalate <=> 2-Methylmaleate + H2O (R03896, EC 4.2.1.35). Catalysed by 3-isopropylmalate/(R)-2-methylmalate dehydratase large subunit: Rahaq_1385, Rahaq_3748; 3-isopropylmalate/(R)-2-methylmalate dehydratase small subunit: Rahaq_1384, Rahaq_3749.
3) 2-Methylmaleate <=> D-erythro-3-Methylmalate. 2-Methylmaleate + H2O <=> D-erythro-3-Methylmalate (R03898, EC 4.2.1.35). Catalysed by 3-isopropylmalate/(R)-2-methylmalate dehydratase large subunit: Rahaq_1385, Rahaq_3748; 3-isopropylmalate/(R)-2-methylmalate dehydratase small subunit: Rahaq_1384, Rahaq_3749.
4) D-erythro-3-Methylmalate <=> 2-Oxobutanoate. 2-Oxobutanoate + CO2 + NADH + H+ <=> D-erythro-3-Methylmalate + NAD+ (R00994, EC 1.1.1.85). Catalysed by 3-isopropylmalate dehydrogenase: Rahaq_3747.

## Further reactions
Pyruvate => Parapyruvate. Parapyruvate <=> 2 Pyruvate (R00008, EC 4.1.3.17). Catalysed by 4-hydroxy-4-methyl-2-oxoglutarate aldolase: Rahaq_2668.
Pyruvate => (S)-2-Acetolactate. (S)-2-Acetolactate + CO2 <=> 2 Pyruvate (R00226, EC 2.2.1.6). Catalysed by acetolactate synthase I/II/III large subunit: Rahaq_3743, Rahaq_3858, Rahaq_4275; acetolactate synthase I/III small subunit: Rahaq_3742; acetolactate synthase II small subunit: Rahaq_4274.
(S)-2-Acetolactate => (R)-Acetoin. (S)-2-Acetolactate <=> (R)-Acetoin + CO2 (R02948, EC 4.1.1.5). Catalysed by acetolactate decarboxylase: Rahaq_3857.
Itaconate <=> Itaconyl-CoA. ATP + Itaconate + CoA <=> ADP + Orthophosphate + Itaconyl-CoA (R02404, EC 6.2.1.5). Catalysed by succinyl-CoA synthetase alpha subunit: Rahaq_3146; succinyl-CoA synthetase beta subunit: Rahaq_3147.
